Pyruvate metabolism in Alicyclobacillus vulcanalis DSM 16176
Subsystem of EMBL GEMs Alicyclobacillus vulcanalis DSM 16176, a genome-scale metabolic model of Alicyclobacillus vulcanalis DSM 16176. It holds 6 reactions and 6 genes.
The model file names no subsystems; reactions are grouped by the subsystem or pathway that their identifiers have in BiGG, VMH, KEGG or MetaCyc, so a group may be only a fragment of its pathway.

1. Acetyl-CoA synthetase (ACS), EC 6.2.1.1
   Acetate + ATP + CoA -> Acetyl-CoA + AMP + Diphosphate  (cytosol)
   Genes: WP_076347954.1

2. Acetaldehyde dehydrogenase (acetylating) (ACALD), EC 1.2.1.10
   Acetaldehyde + CoA + NAD+ <-> Acetyl-CoA + H+ + NADH  (cytosol)
   Genes: WP_076347458.1 or WP_076347732.1

3. Aldose reductase (acetol) (ALR3)
   Acetol + H+ + NADPH -> (S)-Propane-1,2-diol + NADP+  (cytosol)

4. Pyruvate decarboxylase (PYRDC), EC 4.1.1.1
   H+ + Pyruvate -> Acetaldehyde + CO2  (cytosol)
   Genes: WP_076346275.1

5. Alcohol dehydrogenase  reverse rxn  acetaldehyde   ethanol (ALCD2ir), EC 1.1.1.71
   Acetaldehyde + H+ + NADH -> Ethanol + NAD+  (cytosol)
   Genes: WP_076347600.1 or WP_076348331.1

6. Alcohol dehydrogenase (ethanol) (ALCD2x), EC 1.1.1.71
   Ethanol + NAD+ <-> Acetaldehyde + H+ + NADH  (cytosol)
   Genes: WP_076347458.1 or WP_076347600.1 or WP_076348331.1